A KEGG organism pathway
Organism: Thioflavicoccus mobilis (Prokaryotes > Bacteria > other Gammaproteobacteria > Thioflavicoccus)
Projected from a reference pathway through KEGG orthologs, so not all of it need apply to this organism.

Reactions
2-Oxo-3-hydroxy-4-phosphobutanoate <=> O-Phospho-4-hydroxy-L-threonine. O-Phospho-4-hydroxy-L-threonine + 2-Oxoglutarate <=> 2-Oxo-3-hydroxy-4-phosphobutanoate + L-Glutamate (R05085, EC 2.6.1.52). Catalysed by phosphoserine aminotransferase: Thimo_1300.
Pyridoxine phosphate => Pyridoxal phosphate. Pyridoxine phosphate + Oxygen <=> Hydrogen peroxide + Pyridoxal phosphate (R00278, EC 1.4.3.5). Catalysed by pyridoxamine 5'-phosphate oxidase: Thimo_2905.
D-Ribose 5-phosphate + D-Glyceraldehyde 3-phosphate + L-Glutamine => Pyridoxal phosphate. D-Ribose 5-phosphate + D-Glyceraldehyde 3-phosphate + L-Glutamine <=> Pyridoxal phosphate + L-Glutamate + 3 H2O + Orthophosphate (R10089, EC 4.3.3.6). Catalysed by pyridoxal 5'-phosphate synthase pdxS subunit: Thimo_0876; pyridoxal 5'-phosphate synthase pdxT subunit: Thimo_0877.
O-Phospho-4-hydroxy-L-threonine => 4-Hydroxy-L-threonine. O-Phospho-4-hydroxy-L-threonine + H2O <=> 4-Hydroxy-L-threonine + Orthophosphate (R05086, EC 4.2.3.1). Catalysed by threonine synthase: Thimo_1296.
Pyridoxine <=> Pyridoxal. Pyridoxine + Oxygen <=> Pyridoxal + Hydrogen peroxide (R01711, EC 1.4.3.5). Catalysed by pyridoxamine 5'-phosphate oxidase: Thimo_2905.
Pyridoxamine phosphate => Pyridoxal phosphate. Pyridoxamine phosphate + H2O + Oxygen <=> Pyridoxal phosphate + Ammonia + Hydrogen peroxide (R00277, EC 1.4.3.5). Catalysed by pyridoxamine 5'-phosphate oxidase: Thimo_2905.
Pyridoxamine <=> Pyridoxal. Pyridoxamine + H2O + Oxygen <=> Pyridoxal + Ammonia + Hydrogen peroxide (R01710, EC 1.4.3.5). Catalysed by pyridoxamine 5'-phosphate oxidase: Thimo_2905.

Name of this pathway: Vitamin B6 metabolism - Thioflavicoccus mobilis
KEGG pathway tmb00750
Class: Metabolism > Metabolism of cofactors and vitamins

Modules complete in this genome
Pyridoxal phosphate biosynthesis, R5P + glyceraldehyde-3P + glutamine => pyridoxal-P (M00916)
